16S rRNA modification in Pseudazoarcus pumilus SY39

Genome GCF_002872475.1 (Betaproteobacteria); 11 of 16 orthologous groups present.

- RsmA, 16S rRNA A1518 and A1519 N6-dimethyltransferase RsmA/KsgA/DIM1 (COG0030; EC 2.1.1.182): C0099_RS04055 (WP_102246256.1, 258 aa)
- RsmB, 16S rRNA C967 or C1407 C5-methylase, RsmB/RsmF family (COG0144; EC 2.1.1.176): C0099_RS09640 (WP_102247235.1, 444 aa), C0099_RS15775 (WP_102248310.1, 416 aa)
- RsmD, 16S rRNA G966 N2-methylase RsmD (COG0742; EC 2.1.1.171): C0099_RS04835 (WP_102246392.1, 179 aa)
- RsmE, 16S rRNA U1498 N3-methylase RsmE (COG1385; EC 2.1.1.193): C0099_RS04225 (WP_102248375.1, 241 aa)
- RsmG, 16S rRNA G527 N7-methylase RsmG (COG0357; EC 2.1.1.170): C0099_RS15390 (WP_102248242.1, 208 aa)
- RmsH, 16S rRNA C1402 N4-methylase RsmH (COG0275; EC 2.1.1.199): C0099_RS12310 (WP_102247689.1, 312 aa)
- RsmI, 16S rRNA C1402 (ribose-2'-O) methylase RsmI (COG0313; EC 2.1.1.198): C0099_RS12335 (WP_102247693.1, 288 aa)
- RimM, 16S rRNA maturation factor RimM (COG0806): C0099_RS05440 (WP_102246501.1, 169 aa)
- RsuA, 16S rRNA U516 or 23S rRNA U2605 pseudouridylate synthase RsuA (COG1187; EC 5.4.99.19): C0099_RS00105 (WP_173768932.1, 242 aa), C0099_RS03265 (WP_228151638.1, 278 aa), C0099_RS07565 (WP_102246870.1, 338 aa), C0099_RS11895 (WP_102247618.1, 190 aa)
- YbeY, 16S rRNA maturation RNase YbeY (COG0319): C0099_RS05870 (WP_102246578.1, 162 aa)
- RlmE, 16S rRNA U1369 methylase RlmE/FtsJ (COG0293): C0099_RS07350 (WP_102246831.1, 208 aa)
Not found in this genome: RsmC (COG2813), IMP4 (COG2136), Nop10 (COG2260), Tsr3 (COG2042), GAR1 (COG3277)
